A KEGG organism pathway
Organism: Corynebacterium resistens (Prokaryotes > Bacteria > Actinomycetota > Corynebacterium)
Genes are placed on KEGG's reference pathway by orthology. The organism may not use every step.

[Reaction sequence 1]
1) L-Aspartate => 4-Phospho-L-aspartate. ATP + L-Aspartate <=> ADP + 4-Phospho-L-aspartate (R00480, EC 2.7.2.4). Catalysed by aspartate kinase: lysC (CRES_2048).
2) 4-Phospho-L-aspartate => L-Aspartate 4-semialdehyde. L-Aspartate 4-semialdehyde + Orthophosphate + NADP+ <=> 4-Phospho-L-aspartate + NADPH + H+ (R02291, EC 1.2.1.11). Catalysed by aspartate-semialdehyde dehydrogenase: asd (CRES_2047).
3) L-Aspartate 4-semialdehyde => (2S,4S)-4-Hydroxy-2,3,4,5-tetrahydrodipicolinate. L-Aspartate 4-semialdehyde + Pyruvate <=> (2S,4S)-4-Hydroxy-2,3,4,5-tetrahydrodipicolinate + H2O (R10147, EC 4.3.3.7). Catalysed by 4-hydroxy-tetrahydrodipicolinate synthase: dapA (CRES_1223).
4) (2S,4S)-4-Hydroxy-2,3,4,5-tetrahydrodipicolinate => 2,3,4,5-Tetrahydrodipicolinate. 2,3,4,5-Tetrahydrodipicolinate + NAD+ + H2O <=> (2S,4S)-4-Hydroxy-2,3,4,5-tetrahydrodipicolinate + NADH + H+ (R04198, EC 1.17.1.8). Catalysed by 4-hydroxy-tetrahydrodipicolinate reductase: dapB (CRES_1225). Alternatively: 2,3,4,5-Tetrahydrodipicolinate + NADP+ + H2O <=> (2S,4S)-4-Hydroxy-2,3,4,5-tetrahydrodipicolinate + NADPH + H+ (R04199, EC 1.17.1.8). Catalysed by 4-hydroxy-tetrahydrodipicolinate reductase: dapB.
5) 2,3,4,5-Tetrahydrodipicolinate => N-Succinyl-2-L-amino-6-oxoheptanedioate. Succinyl-CoA + 2,3,4,5-Tetrahydrodipicolinate + H2O <=> CoA + N-Succinyl-2-L-amino-6-oxoheptanedioate (R04365, EC 2.3.1.117). Catalysed by 2,3,4,5-tetrahydropyridine-2,6-dicarboxylate N-succinyltransferase: dapD (CRES_1467).
6) N-Succinyl-2-L-amino-6-oxoheptanedioate <=> N-Succinyl-LL-2,6-diaminoheptanedioate. N-Succinyl-LL-2,6-diaminoheptanedioate + 2-Oxoglutarate <=> N-Succinyl-2-L-amino-6-oxoheptanedioate + L-Glutamate (R04475, EC 2.6.1.17). Catalysed by acetylornithine/N-succinyldiaminopimelate aminotransferase: argD (CRES_0942); N-succinyldiaminopimelate aminotransferase: CRES_0728.
7) N-Succinyl-LL-2,6-diaminoheptanedioate => LL-2,6-Diaminoheptanedioate. N-Succinyl-LL-2,6-diaminoheptanedioate + H2O <=> Succinate + LL-2,6-Diaminoheptanedioate (R02734, EC 3.5.1.18). Catalysed by succinyl-diaminopimelate desuccinylase: dapE (CRES_1465).
8) LL-2,6-Diaminoheptanedioate <=> meso-2,6-Diaminoheptanedioate (R02735, EC 5.1.1.7). Catalysed by diaminopimelate epimerase: dapF (CRES_1200).
9) meso-2,6-Diaminoheptanedioate => L-Lysine. meso-2,6-Diaminoheptanedioate <=> L-Lysine + CO2 (R00451, EC 4.1.1.20). Catalysed by diaminopimelate decarboxylase: CRES_0025, CRES_0052, lysA (CRES_1434).

[Further reactions]
  meso-2,6-Diaminoheptanedioate => UDP-N-acetylmuramoyl-L-alanyl-gamma-D-glutamyl-meso-2,6-diaminopimelate. ATP + UDP-N-acetylmuramoyl-L-alanyl-D-glutamate + meso-2,6-Diaminoheptanedioate <=> ADP + Orthophosphate + UDP-N-acetylmuramoyl-L-alanyl-gamma-D-glutamyl-meso-2,6-diaminopimelate (R02788, EC 6.3.2.13). Catalysed by UDP-N-acetylmuramoyl-L-alanyl-D-glutamate--2,6-diaminopimelate ligase: murE (CRES_0789).
  UDP-N-acetylmuramoyl-L-alanyl-gamma-D-glutamyl-meso-2,6-diaminopimelate => UDP-N-acetylmuramoyl-L-alanyl-D-glutamyl-6-carboxy-L-lysyl-D-alanyl-D-alanine. ATP + UDP-N-acetylmuramoyl-L-alanyl-gamma-D-glutamyl-meso-2,6-diaminopimelate + D-Alanyl-D-alanine <=> ADP + Orthophosphate + UDP-N-acetylmuramoyl-L-alanyl-D-glutamyl-6-carboxy-L-lysyl-D-alanyl-D-alanine (R04617, EC 6.3.2.10). Catalysed by UDP-N-acetylmuramoyl-tripeptide--D-alanyl-D-alanine ligase: murF (CRES_0790).
  L-Homoserine <=> L-Aspartate 4-semialdehyde. L-Homoserine + NAD+ <=> L-Aspartate 4-semialdehyde + NADH + H+ (R01773, EC 1.1.1.3). Catalysed by homoserine dehydrogenase: hom (CRES_1431).
  L-Homoserine <=> L-Aspartate 4-semialdehyde. L-Homoserine + NADP+ <=> L-Aspartate 4-semialdehyde + NADPH + H+ (R01775, EC 1.1.1.3). Catalysed by homoserine dehydrogenase: hom.

Name of this pathway: Lysine biosynthesis - Corynebacterium resistens
KEGG pathway crd00300
Class: Metabolism > Amino acid metabolism

[Modules complete in this genome]
  Lysine biosynthesis, succinyl-DAP pathway, aspartate => lysine (M00016)
